Organism: Candidatus Pelagibacter ubique HTCC1062. Proteins placed by automatic annotation (unreviewed entries).

Sub-pathway: (S)-malate from isocitrate
Step 2 of 2: malate synthase (EC 2.3.3.9). Genes: glcB (SAR11_0510, Q4FNA7)
  glyoxylate + acetyl-CoA + H2O = (S)-malate + CoA + H(+) [RHEA:18181]

Pathway: glyoxylate cycle (carbohydrate metabolism) in Candidatus Pelagibacter ubique HTCC1062.
